DTDP-L-rhamnose biosynthesis in Oceanicola granulosus HTCC2516

Class: Carbohydrate biosynthesis. Proteins placed by automatic annotation (unreviewed entries).

Member: dTDP-4-dehydrorhamnose 3,5-epimerase (EC 5.1.3.13). Genes: OG2516_18710 (Q2CHB4)
  dTDP-4-dehydro-6-deoxy-alpha-D-glucose = dTDP-4-dehydro-beta-L-rhamnose [RHEA:16969]
Member: dTDP-4-dehydrorhamnose reductase (EC 1.1.1.133). Genes: OG2516_18715 (Q2CHB3)
  dTDP-beta-L-rhamnose + NADP(+) = dTDP-4-dehydro-beta-L-rhamnose + NADPH + H(+) [RHEA:21796]
